Pentose phosphate pathway in Leptospira meyeri

Class: Carbohydrate degradation. Proteins placed by automatic annotation (unreviewed entries).

Sub-pathway: D-glyceraldehyde 3-phosphate and beta-D-fructose 6-phosphate from D-ribose 5-phosphate and D-xylulose 5-phosphate (non-oxidative stage)
Step 2 of 3: transaldolase (EC 2.2.1.2). Genes: tal (CLV96_0756, A0A4R8MRP1)
  D-sedoheptulose 7-phosphate + D-glyceraldehyde 3-phosphate = D-erythrose 4-phosphate + beta-D-fructose 6-phosphate [RHEA:17053]
